Coenzyme metabolism > NAD/NADP biosynthesis
Manihot esculenta, MapMan bin assignment (MapMan store resource 540)

Identifier: 7.9
Parent bin: Coenzyme metabolism
Child terms with annotated genes: Coenzyme metabolism > NAD/NADP biosynthesis > de-novo pathway (4); Coenzyme metabolism > NAD/NADP biosynthesis > Preiss-Handler salvage pathway (5); Coenzyme metabolism > NAD/NADP biosynthesis > nicotinamide/nicotinate mononucleotide adenylyltransferase (2); Coenzyme metabolism > NAD/NADP biosynthesis > NAD synthase (2); Coenzyme metabolism > NAD/NADP biosynthesis > NAD kinase (4); Coenzyme metabolism > NAD/NADP biosynthesis > NAD homeostasis (9)

Coenzyme metabolism > NAD/NADP biosynthesis > de-novo pathway (4):
- LOC110599926 (quinolinate synthase, chloroplastic)
- LOC110605274 (nicotinate-nucleotide pyrophosphorylase [carboxylating], chloroplastic)
- LOC110605392 (L-aspartate oxidase, chloroplastic)
- LOC110617622 (quinolinate synthase, chloroplastic)

Coenzyme metabolism > NAD/NADP biosynthesis > Preiss-Handler salvage pathway (5):
LOC110601536 LOC110618802 LOC110628519 LOC110628625 LOC110630470

Coenzyme metabolism > NAD/NADP biosynthesis > nicotinamide/nicotinate mononucleotide adenylyltransferase (2):
- LOC110610679 (nicotinamide/nicotinic acid mononucleotide adenylyltransferase)
- manes.15g059600

Coenzyme metabolism > NAD/NADP biosynthesis > NAD synthase (2):
LOC110608555, LOC110609637

Coenzyme metabolism > NAD/NADP biosynthesis > NAD kinase (4):
- LOC110606709 (NAD kinase 2, chloroplastic)
- LOC110601218 (NADH kinase)
- LOC110617726 (NAD(H) kinase 1)
- LOC110600185 (NAD(H) kinase 1)

Coenzyme metabolism > NAD/NADP biosynthesis > NAD homeostasis (9):
LOC110609407, LOC110602330, LOC110622419, LOC110611262, LOC110629650, LOC110630090, LOC110620412, LOC110611178, LOC110619951
